Photobacterium_phosphoreum_S39_bc34 (TheMEMOLab/SalmonMicrobialGenomeAtlas_SMGA): Alanine and aspartate metabolism
Organism: Photobacterium phosphoreum
12 reactions and 14 genes.

reaction | equation | compartment | EC | gene rule | PMID
Alanine glyoxylate aminotransferase (irreversible) | L-alanine + glyoxylate => Glycine + Pyruvate | cytosol | 2.6.1.44 | Photobacterium_phosphoreum_S39_bc34__testmultiplegenomes.RAST.CDS.2130 | -
Alanine dehydrogenase (EC 1.4.1.1) | L-alanine + H2O + NAD+ <=> H+ + NADH + Ammonium + Pyruvate | cytosol | - | Photobacterium_phosphoreum_S39_bc34__testmultiplegenomes.RAST.CDS.1010 | -
Alanine Racemase | L-alanine <=> D-alanine | cytosol | 5.1.1.1 | Photobacterium_phosphoreum_S39_bc34__testmultiplegenomes.RAST.CDS.1595 or Photobacterium_phosphoreum_S39_bc34__testmultiplegenomes.RAST.CDS.7 | -
D-alanine--D-alanine ligase (EC 6.3.2.4) | 2 D-alanine + ATP => ADP + D-Alanyl-D-alanine + H+ + phosphate | cytosol | - | Photobacterium_phosphoreum_S39_bc34__testmultiplegenomes.RAST.CDS.3635 | -
aspartase racemase | D-aspartate <=> L-aspartate | cytosol | 5.1.1.13 | Photobacterium_phosphoreum_S39_bc34__testmultiplegenomes.RAST.CDS.7 | -
Argininosuccinate Synthase | L-aspartate + ATP + L-citrulline => AMP + N(omega)-(L-Arginino)succinate + H+ + Diphosphate | cytosol | 6.3.4.5 | Photobacterium_phosphoreum_S39_bc34__testmultiplegenomes.RAST.CDS.2052 | -
Argininosuccinate Lyase | N(omega)-(L-Arginino)succinate <=> L-arginine + Fumarate | cytosol | 4.3.2.1 | Photobacterium_phosphoreum_S39_bc34__testmultiplegenomes.RAST.CDS.2053 | -
Asparagine Synthase (Glutamine-Hydrolysing) | L-aspartate + ATP + L-glutamine + H2O => AMP + L-asparagine + L-glutamate + H+ + Diphosphate | cytosol | 6.3.5.4 | Photobacterium_phosphoreum_S39_bc34__testmultiplegenomes.RAST.CDS.976 | -
L-Asparagine Amidohydrolase / Cyanoamino Acid Metabolism / Nitrogen Metabolism Ec:3.5.1.1 Ec:3.5.1.38 | L-asparagine + H2O => L-aspartate + Ammonium | cytosol | - | Photobacterium_phosphoreum_S39_bc34__testmultiplegenomes.RAST.CDS.2711 or Photobacterium_phosphoreum_S39_bc34__testmultiplegenomes.RAST.CDS.3932 | -
L-aspartase | L-aspartate => Fumarate + Ammonium | cytosol | 4.3.1.1 | Photobacterium_phosphoreum_S39_bc34__testmultiplegenomes.RAST.CDS.1639 | -
Aspartate Transaminase | 2-Oxoglutarate + L-aspartate <=> L-glutamate + Oxaloacetate | cytosol | 2.6.1.1 | Photobacterium_phosphoreum_S39_bc34__testmultiplegenomes.RAST.CDS.3848 or Photobacterium_phosphoreum_S39_bc34__testmultiplegenomes.RAST.CDS.713 | -
N-Acetyl-L-Aspartate Amidohydrolase | N-acetyl-L-aspartate(2-) + H2O => Acetate + L-aspartate | cytosol | 3.5.1.14, 3.5.1.15 | Photobacterium_phosphoreum_S39_bc34__testmultiplegenomes.RAST.CDS.3914 | -

Genes: Photobacterium_phosphoreum_S39_bc34__testmultiplegenomes.RAST.CDS.2130, Photobacterium_phosphoreum_S39_bc34__testmultiplegenomes.RAST.CDS.3635, Photobacterium_phosphoreum_S39_bc34__testmultiplegenomes.RAST.CDS.1010, Photobacterium_phosphoreum_S39_bc34__testmultiplegenomes.RAST.CDS.1595, Photobacterium_phosphoreum_S39_bc34__testmultiplegenomes.RAST.CDS.7, Photobacterium_phosphoreum_S39_bc34__testmultiplegenomes.RAST.CDS.2053, Photobacterium_phosphoreum_S39_bc34__testmultiplegenomes.RAST.CDS.2052, Photobacterium_phosphoreum_S39_bc34__testmultiplegenomes.RAST.CDS.976, Photobacterium_phosphoreum_S39_bc34__testmultiplegenomes.RAST.CDS.1639, Photobacterium_phosphoreum_S39_bc34__testmultiplegenomes.RAST.CDS.3848, Photobacterium_phosphoreum_S39_bc34__testmultiplegenomes.RAST.CDS.713, Photobacterium_phosphoreum_S39_bc34__testmultiplegenomes.RAST.CDS.3914, Photobacterium_phosphoreum_S39_bc34__testmultiplegenomes.RAST.CDS.2711, Photobacterium_phosphoreum_S39_bc34__testmultiplegenomes.RAST.CDS.3932